Limonene and pinene degradation - Bradyrhizobium elkanii
KEGG pathway bel00903
Organism: Bradyrhizobium elkanii (Prokaryotes > Bacteria > Alphaproteobacteria > Bradyrhizobium)
Derived from the reference map by orthology, which does not show that the pathway is active here.
Class: Metabolism > Metabolism of terpenoids and polyketides

[Reactions]
  Perillyl aldehyde => Perillic acid. Perillyl aldehyde + H2O + NAD+ <=> Perillic acid + NADH + H+ (R06366, EC 1.2.1.3). Catalysed by aldehyde dehydrogenase (NAD+): BE61_72080, betB (BE61_72220), BE61_84280.
  (R)-Limonene => Limonene-1,2-epoxide. (R)-Limonene + NADH + Oxygen + H+ <=> Limonene-1,2-epoxide + NAD+ + H2O (R06398, EC 1.14.13.107). Catalysed by limonene 1,2-monooxygenase: limB (BE61_10590), BE61_31350.
  (S)-Limonene => (4S)-Limonene-1,2-epoxide. (S)-Limonene + NADH + H+ + Oxygen <=> (4S)-Limonene-1,2-epoxide + NAD+ + H2O (R09385, EC 1.14.13.107). Catalysed by limonene 1,2-monooxygenase: limB, BE61_31350.
  (S)-Limonene => (4S)-Limonene-1,2-epoxide. (S)-Limonene + NADPH + Oxygen + H+ <=> (4S)-Limonene-1,2-epoxide + NADP+ + H2O (R09389, EC 1.14.13.107). Catalysed by limonene 1,2-monooxygenase: limB, BE61_31350.
  (R)-Limonene => Limonene-1,2-epoxide. (R)-Limonene + NADPH + Oxygen + H+ <=> Limonene-1,2-epoxide + NADP+ + H2O (R09393, EC 1.14.13.107). Catalysed by limonene 1,2-monooxygenase: limB, BE61_31350.

[Other genes on the map]
  BE61_07020: esterase/lipase
  BE61_75750: esterase/lipase
